Streptococcus iniae WS-6H

Carbohydrate-active enzymes of this genome, by CAZy family (locus or protein name [GenBank protein]).
Taxonomy ID: 1346
Lineage: cellular organisms; Bacteria; Bacillati; Bacillota; Bacilli; Lactobacillales; Streptococcaceae; Streptococcus
Glycoside Hydrolases (GH) in 35 proteins; GlycosylTransferases (GT) in 28 proteins; Polysaccharide Lyases (PL) in 2 proteins; Carbohydrate Esterases (CE) in 2 proteins; Carbohydrate-Binding Modules (CBM) in 11 proteins

GH1
  PYL00_05805 [YDJ96944.1]
  PYL00_07435 [YDJ97246.1]
  PYL00_01820 [YDJ98239.1]
  PYL00_05820 [YDJ96947.1]
GH2
  PYL00_08880 [YDJ97507.1]
GH3
  PYL00_03990 [YDJ98616.1]
GH13
  PYL00_10185 [YDJ97751.1]
  PYL00_10715 (TreC) [YDJ97849.1]
  PYL00_01610 [YDJ98200.1]
GH13+CBM20
  PYL00_04290 [YDJ98672.1]
GH18
  PYL00_09750 [YDJ97667.1]
GH20
  PYL00_01785 [YDJ98232.1]
GH23
  PYL00_05630 [YDJ98924.1]
GH25
  PYL00_07115 [YDJ97191.1]
GH32
  PYL00_09385 [YDJ97598.1]
GH35
  PYL00_00355 [YDJ97981.1]
GH36
  PYL00_02570 [YDJ98356.1]
GH38
  PYL00_01775 [YDJ98230.1]
GH73
  PYL00_06235 [YDJ97022.1]
  PYL00_06230 [YDJ97021.1]
  PYL00_09135 [YDJ97556.1]
GH77
  PYL00_04340 (MalQ) [YDJ98682.1]
GH79
  PYL00_03980 [YDJ98615.1]
GH88
  PYL00_01245 [YDJ98132.1]
GH92
  PYL00_01760 [YDJ98227.1]
GH125
  PYL00_01770 [YDJ98229.1]
GH170
  PYL00_07430 [YDJ97245.1]
GHnc
  PYL00_11120 [YDJ97929.1]
  PYL00_09600 [YDJ97637.1]
  PYL00_08305 (MltG) [YDJ97408.1]
GT2
  PYL00_06575 [YDJ97088.1]
  PYL00_02450 [YDJ98337.1]
  PYL00_06535 [YDJ97080.1]
  PYL00_07650 [YDJ97286.1]
  PYL00_06510 [YDJ97076.1]
  PYL00_02435 [YDJ98334.1]
  PYL00_10275 [YDJ97769.1]
  PYL00_06550 [YDJ97083.1]
GT4
  PYL00_02510 (fragment) [YDJ98345.1]
  PYL00_07615 [YDJ97279.1]
  PYL00_07620 [YDJ97280.1]
  PYL00_06580 [YDJ97089.1]
  PYL00_02500 (fragment) [YDJ98343.1]
GT5
  PYL00_06720 (GlgA) [YDJ97117.1]
GT8
  PYL00_02515 (GtfB) [YDJ98346.1]
  PYL00_02455 [YDJ98338.1]
GT28
  PYL00_02900 [YDJ98415.1]
GT35
  PYL00_04345 (GlgP) [YDJ98683.1]
GT51
  PYL00_08700 (Pbp1A) [YDJ97471.1]
  PYL00_00815 (Pbp1B) [YDJ98049.1]
  PYL00_10575 (Pbp2A) [YDJ97824.1]
GT101+GT2
  PYL00_02445 [YDJ98336.1]
GT113
  PYL00_02440 (fragment) [YDJ98335.1]
GT119
  PYL00_06860 [YDJ97143.1]
  PYL00_07090 [YDJ97186.1]
GTnc
  PYL00_06505 [YDJ97075.1]
  PYL00_06555 [YDJ97084.1]
PL12
  PYL00_01265 [YDJ98136.1]
CE4
  PYL00_03875 [YDJ98597.1]
CE9
  PYL00_08860 (NagA) [YDJ97503.1]
CBM34+GH13
  PYL00_04285 [YDJ98671.1]
CBM40+GH33
  PYL00_10030 [YDJ97720.1]
CBM41+CBM41+GH13+CBM41+CBM41+CBM48+GH13
  PYL00_01620 [YDJ98202.1]
CBM41+CBM48+GH13
  PYL00_06740 (PulA) [YDJ97121.1]
CBM48+GH13
  PYL00_06735 (GlgB) [YDJ97120.1]
CBM50
  PYL00_03400 [YDJ98511.1]
  PYL00_01955 [YDJ98263.1]
CBM70+PL8
  PYL00_01275 [YDJ98138.1]